Lipoprotein biosynthesis (N-acyl transfer) in Salipiger thiooxidans

Class: Protein modification. Proteins placed by automatic annotation (unreviewed entries).

Member: apolipoprotein N-acyltransferase (EC 2.3.1.269). Genes: lnt (SAMN04488105_11277, A0A1G7I8D6), lnt (SAMN04488105_11925, A0A1G7KN40)
  N-terminal S-1,2-diacyl-sn-glyceryl-L-cysteinyl-[lipoprotein] + a glycerophospholipid = N-acyl-S-1,2-diacyl-sn-glyceryl-L-cysteinyl-[lipoprotein] + a 2-acyl-sn-glycero-3-phospholipid + H(+) [RHEA:48228]
